One subsystem of EMBL GEMs Erythrobacter flavus VG1, a genome-scale metabolic model of Erythrobacter flavus VG1: 115 reactions and 19 genes.
The model file names no subsystems; reactions are grouped by the subsystem or pathway that their identifiers have in BiGG, VMH, KEGG or MetaCyc, so a group may be only a fragment of its pathway.

1. 2-acyl-glycerophospho-ethanolamine acyltransferase (n-C14:1)
   2-Acyl-sn-glycero-3-phosphoethanolamine (n-C14:1) + ATP + Tetradecenoate (n-C14:1) → AMP + Phosphatidylethanolamine (ditetradec-7-enoyl, n-C14:1) + Diphosphate  (cytosol)
   Genes: WP_094063324.1

2. 2-acyl-glycerophospho-ethanolamine acyltransferase (n-C16:1)
   2-Acyl-sn-glycero-3-phosphoethanolamine (n-C16:1) + ATP + Hexadecenoate (n-C16:1) → AMP + Phosphatidylethanolamine (dihexadec-9enoyl, n-C16:1) + Diphosphate  (cytosol)
   Genes: WP_094063324.1

3. 2-acyl-glycerophospho-ethanolamine acyltransferase (n-C18:1)
   2-Acyl-sn-glycero-3-phosphoethanolamine (n-C18:1) + ATP + Octadecenoate (n-C18:1) → AMP + Phosphatidylethanolamine (dioctadec-11-enoyl, n-C18:1) + Diphosphate  (cytosol)
   Genes: WP_094063324.1

4. Acyl-(acyl carrier protein):phosphate acyltransferase (C12:0)
   Dodecanoyl-ACP (n-C12:0ACP) + H+ + Phosphate → Acyl carrier protein + Dodecanoly-phosphate (n-C12:0)  (cytosol)
   Genes: plsX [WP_067499883_1] or (ACYX4I_RS13750 [WP_006834437_1] and plsX [WP_067499883_1])

5. Acyl-phosphate:glycerol-3-phosphate acyltransferase (C12:0)
   Dodecanoly-phosphate (n-C12:0) + Glycerol 3-phosphate → 1-dodecanoyl-sn-glycerol 3-phosphate + H+ + Phosphate  (cytosol)
   Genes: WP_094064050.1

6. 1-tetradecanoyl-sn-glycerol 3-phosphate O-acyltransferase (n-C12:0), EC 2.3.1.51
   1-dodecanoyl-sn-glycerol 3-phosphate + Dodecanoyl-ACP (n-C12:0ACP) → Acyl carrier protein + 1,2-didodecanoyl-sn-glycerol 3-phosphate  (cytosol)
   Genes: WP_094062791.1

7. CDP-diacylglycerol synthetase (n-C12:0), EC 2.7.7.41
   CTP + H+ + 1,2-didodecanoyl-sn-glycerol 3-phosphate → CDP-1,2-didodecanoylglycerol + Diphosphate  (cytosol)
   Genes: WP_094063338.1

8. Phosphatidylglycerol synthase (n-C12:0), EC 2.7.8.5
   CDP-1,2-didodecanoylglycerol + Glycerol 3-phosphate → CMP + H+ + Phosphatidylglycerophosphate (didodecanoyl, n-C12:0)  (cytosol)
   Genes: pgsA [WP_067673208_1]

9. Phosphatidylglycerol phosphate phosphatase (n-C14:0), EC 3.1.3.27
   H2O + Phosphatidylglycerophosphate (didodecanoyl, n-C12:0) → Phosphatidylglycerol (didodecanoyl, n-C12:0) + Phosphate  (cytosol)

10. Phosphatidylserine syntase (n-C12:0), EC 2.7.8.8
   CDP-1,2-didodecanoylglycerol + L-Serine → CMP + H+ + Phosphatidylserine (didodecanoyl, n-C12:0)  (cytosol)

11. Phosphatidylserine decarboxylase (n-C12:0), EC 4.1.1.65
   H+ + Phosphatidylserine (didodecanoyl, n-C12:0) → CO2 + Phosphatidylethanolamine (didodecanoyl, n-C12:0)  (cytosol)
   Genes: WP_094063342.1

12. Acyl-(acyl carrier protein):phosphate acyltransferase (C14:0)
   H+ + Myristoyl-ACP (n-C14:0ACP) + Phosphate → Acyl carrier protein + Tetradecanoyl-phosphate (n-C14:0)  (cytosol)
   Genes: plsX [WP_067499883_1] or (ACYX4I_RS13750 [WP_006834437_1] and plsX [WP_067499883_1])

13. Acyl-phosphate:glycerol-3-phosphate acyltransferase (C14:0)
   Glycerol 3-phosphate + Tetradecanoyl-phosphate (n-C14:0) → 1-tetradecanoyl-sn-glycerol 3-phosphate + H+ + Phosphate  (cytosol)
   Genes: WP_094064050.1

14. 1-tetradecanoyl-sn-glycerol 3-phosphate O-acyltransferase (n-C14:0), EC 2.3.1.51
   1-tetradecanoyl-sn-glycerol 3-phosphate + Myristoyl-ACP (n-C14:0ACP) → Acyl carrier protein + 1,2-ditetradecanoyl-sn-glycerol 3-phosphate  (cytosol)
   Genes: WP_094062791.1

15. CDP-diacylglycerol synthetase (n-C14:0), EC 2.7.7.41
   CTP + H+ + 1,2-ditetradecanoyl-sn-glycerol 3-phosphate → CDP-1,2-ditetradecanoylglycerol + Diphosphate  (cytosol)
   Genes: WP_094063338.1

16. Phosphatidylglycerol synthase (n-C14:0)
   CDP-1,2-ditetradecanoylglycerol + Glycerol 3-phosphate → CMP + H+ + Phosphatidylglycerophosphate (ditetradecanoyl, n-C14:0)  (cytosol)
   Genes: pgsA [WP_067673208_1]

17. Phosphatidylglycerol phosphate phosphatase (n-C14:0)
   H2O + Phosphatidylglycerophosphate (ditetradecanoyl, n-C14:0) → Phosphatidylglycerol (ditetradecanoyl, n-C14:0) + Phosphate  (cytosol)

18. Phosphatidylserine syntase (n-C14:0)
   CDP-1,2-ditetradecanoylglycerol + L-Serine → CMP + H+ + Phosphatidylserine (ditetradecanoyl, n-C14:0)  (cytosol)

19. Phosphatidylserine decarboxylase (n-C14:0)
   H+ + Phosphatidylserine (ditetradecanoyl, n-C14:0) → CO2 + Phosphatidylethanolamine (ditetradecanoyl, n-C14:0)  (cytosol)
   Genes: WP_094063342.1

20. Acyl-(acyl carrier protein):phosphate acyltransferase (C14:1)
   H+ + Phosphate + Cis-tetradec-7-enoyl-[acyl-carrier protein] (n-C14:1) → Acyl carrier protein + Tetradecanoyl-phosphate (n-C14:1)  (cytosol)
   Genes: plsX [WP_067499883_1] or (ACYX4I_RS13750 [WP_006834437_1] and plsX [WP_067499883_1])

21. Acyl-phosphate:glycerol-3-phosphate acyltransferase (C14:1)
   Glycerol 3-phosphate + Tetradecanoyl-phosphate (n-C14:1) → 1-tetradec-7-enoyl-sn-glycerol 3-phosphate + H+ + Phosphate  (cytosol)
   Genes: WP_094064050.1

22. 1-tetradec-7-enoyl-sn-glycerol 3-phosphate O-acyltransferase (n-C14:1), EC 2.3.1.51
   1-tetradec-7-enoyl-sn-glycerol 3-phosphate + Cis-tetradec-7-enoyl-[acyl-carrier protein] (n-C14:1) → Acyl carrier protein + 1,2-ditetradec-7-enoyl-sn-glycerol 3-phosphate  (cytosol)
   Genes: WP_094062791.1

23. CDP-diacylglycerol synthetase (n-C14:1), EC 2.7.7.41
   CTP + H+ + 1,2-ditetradec-7-enoyl-sn-glycerol 3-phosphate → CDP-1,2-ditetradec-7-enoylglycerol + Diphosphate  (cytosol)
   Genes: WP_094063338.1

24. Phosphatidylglycerol synthase (n-C14:1)
   CDP-1,2-ditetradec-7-enoylglycerol + Glycerol 3-phosphate → CMP + H+ + Phosphatidylglycerophosphate (ditetradec-7-enoyl, n-C14:1)  (cytosol)
   Genes: pgsA [WP_067673208_1]

25. Phosphatidylglycerol phosphate phosphatase (n-C14:1)
   H2O + Phosphatidylglycerophosphate (ditetradec-7-enoyl, n-C14:1) → Phosphatidylglycerol (ditetradec-7-enoyl, n-C14:1) + Phosphate  (cytosol)

26. Acyl-(acyl carrier protein):phosphate acyltransferase (C16:0)
   H+ + Palmitoyl-ACP (n-C16:0ACP) + Phosphate → Acyl carrier protein + Hexadecanoyl-phosphate (n-C16:0)  (cytosol)
   Genes: plsX [WP_067499883_1] or (ACYX4I_RS13750 [WP_006834437_1] and plsX [WP_067499883_1])

27. Acyl-phosphate:glycerol-3-phosphate acyltransferase (C16:0)
   Glycerol 3-phosphate + Hexadecanoyl-phosphate (n-C16:0) → 1-hexadecanoyl-sn-glycerol 3-phosphate + H+ + Phosphate  (cytosol)
   Genes: WP_094064050.1

28. 1-hexadecanoyl-sn-glycerol 3-phosphate O-acyltransferase (n-C16:0), EC 2.3.1.51
   1-hexadecanoyl-sn-glycerol 3-phosphate + Palmitoyl-ACP (n-C16:0ACP) → Acyl carrier protein + 1,2-dihexadecanoyl-sn-glycerol 3-phosphate  (cytosol)
   Genes: WP_094062791.1 or WP_094063922.1

29. CDP-diacylglycerol synthetase (n-C16:0), EC 2.7.7.41
   CTP + H+ + 1,2-dihexadecanoyl-sn-glycerol 3-phosphate → CDP-1,2-dihexadecanoylglycerol + Diphosphate  (cytosol)
   Genes: WP_094063338.1

30. Phosphatidylglycerol synthase (n-C16:0), EC 2.7.8.5
   CDP-1,2-dihexadecanoylglycerol + Glycerol 3-phosphate → CMP + H+ + Phosphatidylglycerophosphate (dihexadecanoyl, n-C16:0)  (cytosol)
   Genes: pgsA [WP_067673208_1]

31. Phosphatidylglycerol phosphate phosphatase (n-C16:0), EC 3.1.3.27
   H2O + Phosphatidylglycerophosphate (dihexadecanoyl, n-C16:0) → Phosphatidylglycerol (dihexadecanoyl, n-C16:0) + Phosphate  (cytosol)

32. Phosphatidylserine syntase (n-C16:0), EC 2.7.8.8
   CDP-1,2-dihexadecanoylglycerol + L-Serine → CMP + H+ + Phosphatidylserine (dihexadecanoyl, n-C16:0)  (cytosol)
   Genes: WP_067673172.1

33. Phosphatidylserine decarboxylase (n-C16:0), EC 4.1.1.65
   H+ + Phosphatidylserine (dihexadecanoyl, n-C16:0) → CO2 + Phosphatidylethanolamine (dihexadecanoyl, n-C16:0)  (cytosol)
   Genes: WP_094063342.1

34. Acyl-(acyl carrier protein):phosphate acyltransferase (C16:1)
   H+ + Cis-hexadec-9-enoyl-[acyl-carrier protein] (n-C16:1) + Phosphate → Acyl carrier protein + Hexadecanoyl-phosphate (n-C16:1)  (cytosol)
   Genes: plsX [WP_067499883_1] or (ACYX4I_RS13750 [WP_006834437_1] and plsX [WP_067499883_1])

35. Acyl-phosphate:glycerol-3-phosphate acyltransferase (C16:1)
   Glycerol 3-phosphate + Hexadecanoyl-phosphate (n-C16:1) → 1-hexadec-9-enoyl-sn-glycerol 3-phosphate + H+ + Phosphate  (cytosol)
   Genes: WP_094064050.1

36. 1-hexadec-7-enoyl-sn-glycerol 3-phosphate O-acyltransferase (n-C16:1), EC 2.3.1.51
   1-hexadec-9-enoyl-sn-glycerol 3-phosphate + Cis-hexadec-9-enoyl-[acyl-carrier protein] (n-C16:1) → Acyl carrier protein + 1,2-dihexadec-9-enoyl-sn-glycerol 3-phosphate  (cytosol)
   Genes: WP_094062791.1 or WP_094063922.1

37. CDP-diacylglycerol synthetase (n-C16:1), EC 2.7.7.41
   CTP + H+ + 1,2-dihexadec-9-enoyl-sn-glycerol 3-phosphate → CDP-1,2-dihexadec-9-enoylglycerol + Diphosphate  (cytosol)
   Genes: WP_094063338.1

38. Phosphatidylglycerol synthase (n-C16:1), EC 2.7.8.5
   CDP-1,2-dihexadec-9-enoylglycerol + Glycerol 3-phosphate → CMP + H+ + Phosphatidylglycerophosphate (dihexadec-9-enoyl, n-C16:1)  (cytosol)
   Genes: pgsA [WP_067673208_1]

39. Phosphatidylglycerol phosphate phosphatase (n-C16:1), EC 3.1.3.27
   H2O + Phosphatidylglycerophosphate (dihexadec-9-enoyl, n-C16:1) → Phosphatidylglycerol (dihexadec-9-enoyl, n-C16:1) + Phosphate  (cytosol)

40. Acyl-(acyl carrier protein):phosphate acyltransferase (C18:0)
   H+ + Octadecanoyl-ACP (n-C18:0ACP) + Phosphate → Acyl carrier protein + Octadecanoyl-phosphate (n-C18:0)  (cytosol)
   Genes: plsX [WP_067499883_1] or (ACYX4I_RS13750 [WP_006834437_1] and plsX [WP_067499883_1])

41. Acyl-phosphate:glycerol-3-phosphate acyltransferase (C18:0)
   Glycerol 3-phosphate + Octadecanoyl-phosphate (n-C18:0) → 1-octadecanoyl-sn-glycerol 3-phosphate + H+ + Phosphate  (cytosol)
   Genes: WP_094064050.1

42. 1-octadecanoyl-sn-glycerol 3-phosphate O-acyltransferase (n-C18:0), EC 2.3.1.51
   1-octadecanoyl-sn-glycerol 3-phosphate + Octadecanoyl-ACP (n-C18:0ACP) → Acyl carrier protein + 1,2-dioctadecanoyl-sn-glycerol 3-phosphate  (cytosol)
   Genes: WP_094062791.1 or WP_094063922.1

43. CDP-diacylglycerol synthetase (n-C18:0), EC 2.7.7.41
   CTP + H+ + 1,2-dioctadecanoyl-sn-glycerol 3-phosphate → CDP-1,2-dioctadecanoylglycerol + Diphosphate  (cytosol)
   Genes: WP_094063338.1

44. Phosphatidylglycerol synthase (n-C18:0), EC 2.7.8.5
   CDP-1,2-dioctadecanoylglycerol + Glycerol 3-phosphate → CMP + H+ + Phosphatidylglycerophosphate (dioctadecanoyl, n-C18:0)  (cytosol)
   Genes: pgsA [WP_067673208_1]

45. Phosphatidylglycerol phosphate phosphatase (n-C18:0), EC 3.1.3.27
   H2O + Phosphatidylglycerophosphate (dioctadecanoyl, n-C18:0) → Phosphatidylglycerol (dioctadecanoyl, n-C18:0) + Phosphate  (cytosol)

46. Phosphatidylserine syntase (n-C18:0), EC 2.7.8.8
   CDP-1,2-dioctadecanoylglycerol + L-Serine → CMP + H+ + Phosphatidylserine (dioctadecanoyl, n-C18:0)  (cytosol)
   Genes: WP_067673172.1

47. Phosphatidylserine decarboxylase (n-C18:0), EC 4.1.1.65
   H+ + Phosphatidylserine (dioctadecanoyl, n-C18:0) → CO2 + Phosphatidylethanolamine (dioctadecanoyl, n-C18:0)  (cytosol)
   Genes: WP_094063342.1

48. Acyl-(acyl carrier protein):phosphate acyltransferase (C18:1)
   H+ + Cis-octadec-11-enoyl-[acyl-carrier protein] (n-C18:1) + Phosphate → Acyl carrier protein + Octadecanoyl-phosphate (n-C18:1)  (cytosol)
   Genes: plsX [WP_067499883_1] or (ACYX4I_RS13750 [WP_006834437_1] and plsX [WP_067499883_1])

49. Acyl-phosphate:glycerol-3-phosphate acyltransferase (C18:1)
   Glycerol 3-phosphate + Octadecanoyl-phosphate (n-C18:1) → 1-octadec-11-enoyl-sn-glycerol 3-phosphate + H+ + Phosphate  (cytosol)
   Genes: WP_094064050.1

50. 1-octadec-7-enoyl-sn-glycerol 3-phosphate O-acyltransferase (n-C18:1), EC 2.3.1.51
   1-octadec-11-enoyl-sn-glycerol 3-phosphate + Cis-octadec-11-enoyl-[acyl-carrier protein] (n-C18:1) → Acyl carrier protein + 1,2-dioctadec-11-enoyl-sn-glycerol 3-phosphate  (cytosol)
   Genes: WP_094062791.1 or WP_094063922.1

51. CDP-diacylglycerol synthetase (n-C18:1), EC 2.7.7.41
   CTP + H+ + 1,2-dioctadec-11-enoyl-sn-glycerol 3-phosphate → CDP-1,2-dioctadec-11-enoylglycerol + Diphosphate  (cytosol)
   Genes: WP_094063338.1

52. Phosphatidylglycerol synthase (n-C18:1), EC 2.7.8.5
   CDP-1,2-dioctadec-11-enoylglycerol + Glycerol 3-phosphate → CMP + H+ + Phosphatidylglycerophosphate (dioctadec-11-enoyl, n-C18:1)  (cytosol)
   Genes: pgsA [WP_067673208_1]

53. Phosphatidylglycerol phosphate phosphatase (n-C18:1), EC 3.1.3.27
   H2O + Phosphatidylglycerophosphate (dioctadec-11-enoyl, n-C18:1) → Phosphatidylglycerol (dioctadec-11-enoyl, n-C18:1) + Phosphate  (cytosol)

54. Aldose reductase (acetol)
   Acetol + H+ + NADH → (R)-Propane-1,2-diol + NAD+  (cytosol)

55. Glycerophosphodiester phosphodiesterase (Glycerophosphocholine), EC 3.1.4.46
   Sn-Glycero-3-phosphocholine + H2O → Choline + Glycerol 3-phosphate + H+  (periplasm)
   Genes: WP_094062428.1

56. Lysophospholipase L2 (2-acylglycerophosphoethanolamine, n-C12:0)
   2-Acyl-sn-glycero-3-phosphoethanolamine (n-C12:0) + H2O → Dodecanoate (n-C12:0) + Sn-Glycero-3-phosphoethanolamine + H+  (cytosol)
   Genes: WP_094063562.1

57. Glycerophosphodiester phosphodiesterase (Glycerophosphoethanolamine), EC 3.1.4.46
   Sn-Glycero-3-phosphoethanolamine + H2O → Ethanolamine + Glycerol 3-phosphate + H+  (cytosol)
   Genes: WP_094062376.1 or WP_094062428.1

58. Glycerol-3-phosphate acyltransferase (C16:0), EC 2.3.1.15
   Glycerol 3-phosphate + Palmitoyl-ACP (n-C16:0ACP) → 1-hexadecanoyl-sn-glycerol 3-phosphate + Acyl carrier protein  (cytosol)
   Genes: WP_094062911.1

59. Glycerol-3-phosphate acyltransferase (C16:1), EC 2.3.1.15
   Glycerol 3-phosphate + Cis-hexadec-9-enoyl-[acyl-carrier protein] (n-C16:1) → 1-hexadec-9-enoyl-sn-glycerol 3-phosphate + Acyl carrier protein  (cytosol)
   Genes: WP_094062911.1

60. Glycerol-3-phosphate acyltransferase (C18:0), EC 2.3.1.15
   Glycerol 3-phosphate + Octadecanoyl-ACP (n-C18:0ACP) → 1-octadecanoyl-sn-glycerol 3-phosphate + Acyl carrier protein  (cytosol)
   Genes: WP_094062911.1

61. Glycerol-3-phosphate acyltransferase (C18:1), EC 2.3.1.15
   Glycerol 3-phosphate + Cis-octadec-11-enoyl-[acyl-carrier protein] (n-C18:1) → 1-octadec-11-enoyl-sn-glycerol 3-phosphate + Acyl carrier protein  (cytosol)
   Genes: WP_094062911.1

62. Glycerol-3-phosphate dehydrogenase (NAD), EC 1.1.1.94
   Glycerol 3-phosphate + NAD+ ⇌ Dihydroxyacetone phosphate + H+ + NADH  (cytosol)
   Genes: WP_067462836.1 or WP_067672229.1

63. Glycerol-3-phosphate dehydrogenase (NADP), EC 1.1.1.94
   Dihydroxyacetone phosphate + H+ + NADPH → Glycerol 3-phosphate + NADP+  (cytosol)
   Genes: WP_067672229.1

64. Lysophospholipase L2 (2-acylglycerophosphoethanolamine, n-C14:0)
   2-Acyl-sn-glycero-3-phosphoethanolamine (n-C14:0) + H2O → Sn-Glycero-3-phosphoethanolamine + H+ + Tetradecanoate (n-C14:0)  (cytosol)
   Genes: WP_094063562.1

65. Lysophospholipase L2 (2-acylglycerophosphoethanolamine, n-C16:0), EC 3.1.1.5
   2-Acyl-sn-glycero-3-phosphoethanolamine (n-C16:0) + H2O → Sn-Glycero-3-phosphoethanolamine + H+ + Hexadecanoate (n-C16:0)  (cytosol)
   Genes: WP_094063562.1

66. 2-acyl-glycerophospho-ethanolamine acyltransferase (n-C16:0), EC 2.3.1.40
   2-Acyl-sn-glycero-3-phosphoethanolamine (n-C16:0) + ATP + Hexadecanoate (n-C16:0) → AMP + Phosphatidylethanolamine (dihexadecanoyl, n-C16:0) + Diphosphate  (cytosol)
   Genes: WP_094063324.1

67. Lysophospholipase L2 (2-acylglycerophosphoethanolamine, n-C18:0), EC 3.1.1.5
   2-Acyl-sn-glycero-3-phosphoethanolamine (n-C18:0) + H2O → Sn-Glycero-3-phosphoethanolamine + H+ + Octadecanoate (n-C18:0)  (cytosol)
   Genes: WP_094063562.1

68. 2-acyl-glycerophospho-ethanolamine acyltransferase (n-C18:0), EC 2.3.1.40
   2-Acyl-sn-glycero-3-phosphoethanolamine (n-C18:0) + ATP + Octadecanoate (n-C18:0) → AMP + Phosphatidylethanolamine (dioctadecanoyl, n-C18:0) + Diphosphate  (cytosol)
   Genes: WP_094063324.1

69. Phosphatidylglycerol phosphate phosphatase (periplasm, n-C14:0), EC 3.1.3.27
   H2O + Phosphatidylglycerophosphate (didodecanoyl, n-C12:0) → Phosphatidylglycerol (didodecanoyl, n-C12:0) + Phosphate  (periplasm)

70. Cardiolipin synthase (periplasmic, n-C12:0)
   2 Phosphatidylglycerol (didodecanoyl, n-C12:0) ⇌ Cardiolipin (tetradodecanoyl, n-C12:0) + Glycerol  (periplasm)
   Genes: WP_082347914.1 or WP_094063873.1

71. Cardiolipin hydrolase (periplasm, n-C12:0)
   Cardiolipin (tetradodecanoyl, n-C12:0) + H2O → H+ + 1,2-didodecanoyl-sn-glycerol 3-phosphate + Phosphatidylglycerol (didodecanoyl, n-C12:0)  (periplasm)

72. Phospholipase A2 (phosphatidate, n-C12:0) (periplasm), EC 3.1.1.4
   H2O + 1,2-didodecanoyl-sn-glycerol 3-phosphate → 1-dodecanoyl-sn-glycerol 3-phosphate + Dodecanoate (n-C12:0) + H+  (periplasm)

73. Lysophospholipase L1 (2-acylglycerophosphotidate, n-C12:0) (periplasm), EC 3.1.1.5
   1-dodecanoyl-sn-glycerol 3-phosphate + H2O → Dodecanoate (n-C12:0) + Glycerol 3-phosphate + H+  (periplasm)
   Genes: WP_094064038.1

74. Cardiolipin synthase (periplasmic, n-C14:0)
   2 Phosphatidylglycerol (ditetradecanoyl, n-C14:0) ⇌ Cardiolipin (tetratetradecanoyl, n-C14:0) + Glycerol  (periplasm)
   Genes: WP_082347914.1 or WP_094063873.1

75. Cardiolipin hydrolase (periplasm, n-C14:0)
   Cardiolipin (tetratetradecanoyl, n-C14:0) + H2O → H+ + 1,2-ditetradecanoyl-sn-glycerol 3-phosphate + Phosphatidylglycerol (ditetradecanoyl, n-C14:0)  (periplasm)

76. Phospholipase A2 (phosphatidate, n-C14:0) (periplasm), EC 3.1.1.4
   H2O + 1,2-ditetradecanoyl-sn-glycerol 3-phosphate → 1-tetradecanoyl-sn-glycerol 3-phosphate + H+ + Tetradecanoate (n-C14:0)  (periplasm)

77. Lysophospholipase L1 (2-acylglycerophosphotidate, n-C14:0) (periplasm), EC 3.1.1.5
   1-tetradecanoyl-sn-glycerol 3-phosphate + H2O → Glycerol 3-phosphate + H+ + Tetradecanoate (n-C14:0)  (periplasm)
   Genes: WP_094064038.1

78. Cardiolipin synthase (periplasmic, n-C14:1)
   2 Phosphatidylglycerol (ditetradec-7-enoyl, n-C14:1) ⇌ Cardiolipin (tetratetradec-7-enoyl, n-C14:1) + Glycerol  (periplasm)
   Genes: WP_082347914.1 or WP_094063873.1

79. Cardiolipin hydrolase (periplasm, n-C14:1)
   Cardiolipin (tetratetradec-7-enoyl, n-C14:1) + H2O → H+ + 1,2-ditetradec-7-enoyl-sn-glycerol 3-phosphate + Phosphatidylglycerol (ditetradec-7-enoyl, n-C14:1)  (periplasm)

80. Phospholipase A2 (phosphatidate, n-C14:1) (periplasm), EC 3.1.1.4
   H2O + 1,2-ditetradec-7-enoyl-sn-glycerol 3-phosphate → 1-tetradec-7-enoyl-sn-glycerol 3-phosphate + H+ + Tetradecenoate (n-C14:1)  (periplasm)

81. Lysophospholipase L1 (2-acylglycerophosphotidate, n-C14:1) (periplasm), EC 3.1.1.5
   1-tetradec-7-enoyl-sn-glycerol 3-phosphate + H2O → Glycerol 3-phosphate + H+ + Tetradecenoate (n-C14:1)  (periplasm)
   Genes: WP_094064038.1

82. Cardiolipin synthase (periplasmic, n-C16:0)
   2 Phosphatidylglycerol (dihexadecanoyl, n-C16:0) ⇌ Cardiolipin (tetrahexadecanoyl, n-C16:0) + Glycerol  (periplasm)
   Genes: WP_082347914.1 or WP_094063873.1

83. Cardiolipin hydrolase (periplasm, n-C16:0)
   Cardiolipin (tetrahexadecanoyl, n-C16:0) + H2O → H+ + 1,2-dihexadecanoyl-sn-glycerol 3-phosphate + Phosphatidylglycerol (dihexadecanoyl, n-C16:0)  (periplasm)

84. Phospholipase A2 (phosphatidate, n-C16:0) (periplasm), EC 3.1.1.4
   H2O + 1,2-dihexadecanoyl-sn-glycerol 3-phosphate → 1-hexadecanoyl-sn-glycerol 3-phosphate + H+ + Hexadecanoate (n-C16:0)  (periplasm)

85. Lysophospholipase L1 (2-acylglycerophosphotidate, n-C16:0) (periplasm), EC 3.1.1.5
   1-hexadecanoyl-sn-glycerol 3-phosphate + H2O → Glycerol 3-phosphate + H+ + Hexadecanoate (n-C16:0)  (periplasm)
   Genes: WP_094064038.1

86. Phospholipase A2 (phosphatidylglycerol, n-C16:0) (periplasm)
   H2O + Phosphatidylglycerol (dihexadecanoyl, n-C16:0) → 1-Acyl-sn-glycero-3-phosphoglycerol (n-C16:0) + H+ + Hexadecanoate (n-C16:0)  (periplasm)

87. Lysophospholipase L1 (2-acylglycerophosphoglycerol, n-C16:0) (periplasm)
   1-Acyl-sn-glycero-3-phosphoglycerol (n-C16:0) + H2O → Glycerophosphoglycerol + H+ + Hexadecanoate (n-C16:0)  (periplasm)
   Genes: WP_094064038.1

88. Glycerophosphodiester phosphodiesterase (Glycerophosphoglycerol), EC 3.1.4.46
   Glycerophosphoglycerol + H2O → Glycerol + Glycerol 3-phosphate + H+  (periplasm)
   Genes: WP_094062428.1

89. Cardiolipin synthase (periplasmic, n-C16:1)
   2 Phosphatidylglycerol (dihexadec-9-enoyl, n-C16:1) ⇌ Cardiolipin (tetrahexadec-9-enoyl, n-C16:1) + Glycerol  (periplasm)
   Genes: WP_082347914.1 or WP_094063873.1

90. Cardiolipin hydrolase (periplasm, n-C16:1)
   Cardiolipin (tetrahexadec-9-enoyl, n-C16:1) + H2O → H+ + 1,2-dihexadec-9-enoyl-sn-glycerol 3-phosphate + Phosphatidylglycerol (dihexadec-9-enoyl, n-C16:1)  (periplasm)

91. Phospholipase A2 (phosphatidate, n-C16:1) (periplasm)
   H2O + 1,2-dihexadec-9-enoyl-sn-glycerol 3-phosphate → 1-hexadec-9-enoyl-sn-glycerol 3-phosphate + H+ + Hexadecenoate (n-C16:1)  (periplasm)

92. Lysophospholipase L1 (2-acylglycerophosphotidate, n-C16:1) (periplasm)
   1-hexadec-9-enoyl-sn-glycerol 3-phosphate + H2O → Glycerol 3-phosphate + H+ + Hexadecenoate (n-C16:1)  (periplasm)
   Genes: WP_094064038.1

93. Cardiolipin synthase (periplasmic, n-C18:0)
   2 Phosphatidylglycerol (dioctadecanoyl, n-C18:0) ⇌ Cardiolipin (tetraoctadecanoyl, n-C18:0) + Glycerol  (periplasm)
   Genes: WP_082347914.1 or WP_094063873.1

94. Cardiolipin hydrolase (periplasm, n-C18:0)
   Cardiolipin (tetraoctadecanoyl, n-C18:0) + H2O → H+ + 1,2-dioctadecanoyl-sn-glycerol 3-phosphate + Phosphatidylglycerol (dioctadecanoyl, n-C18:0)  (periplasm)

95. Phospholipase A2 (phosphatidate, n-C18:0) (periplasm), EC 3.1.1.4
   H2O + 1,2-dioctadecanoyl-sn-glycerol 3-phosphate → 1-octadecanoyl-sn-glycerol 3-phosphate + H+ + Octadecanoate (n-C18:0)  (periplasm)

96. Lysophospholipase L1 (2-acylglycerophosphotidate, n-C18:0) (periplasm), EC 3.1.1.5
   1-octadecanoyl-sn-glycerol 3-phosphate + H2O → Glycerol 3-phosphate + H+ + Octadecanoate (n-C18:0)  (periplasm)
   Genes: WP_094064038.1

97. Cardiolipin synthase (periplasmic, n-C18:1)
   2 Phosphatidylglycerol (dioctadec-11-enoyl, n-C18:1) ⇌ Cardiolipin (tetraoctadec-11-enoyl, n-C18:1) + Glycerol  (periplasm)
   Genes: WP_082347914.1 or WP_094063873.1

98. Cardiolipin hydrolase (periplasm, n-C18:1)
   Cardiolipin (tetraoctadec-11-enoyl, n-C18:1) + H2O → H+ + 1,2-dioctadec-11-enoyl-sn-glycerol 3-phosphate + Phosphatidylglycerol (dioctadec-11-enoyl, n-C18:1)  (periplasm)

99. Phospholipase A2 (phosphatidate, n-C18:1) (periplasm)
   H2O + 1,2-dioctadec-11-enoyl-sn-glycerol 3-phosphate → 1-octadec-11-enoyl-sn-glycerol 3-phosphate + H+ + Octadecenoate (n-C18:1)  (periplasm)

100. Lysophospholipase L1 (2-acylglycerophosphotidate, n-C18:1) (periplasm)
   1-octadec-11-enoyl-sn-glycerol 3-phosphate + H2O → Glycerol 3-phosphate + H+ + Octadecenoate (n-C18:1)  (periplasm)
   Genes: WP_094064038.1

101. Phosphatidylglycerol phosphate phosphatase (periplasm, n-C14:0)
   H2O + Phosphatidylglycerophosphate (ditetradecanoyl, n-C14:0) → Phosphatidylglycerol (ditetradecanoyl, n-C14:0) + Phosphate  (periplasm)

102. Phosphatidylglycerol phosphate phosphatase (periplasm, n-C14:1)
   H2O + Phosphatidylglycerophosphate (ditetradec-7-enoyl, n-C14:1) → Phosphatidylglycerol (ditetradec-7-enoyl, n-C14:1) + Phosphate  (periplasm)

103. Phosphatidylglycerol phosphate phosphatase (periplasm, n-C16:0), EC 3.1.3.27
   H2O + Phosphatidylglycerophosphate (dihexadecanoyl, n-C16:0) → Phosphatidylglycerol (dihexadecanoyl, n-C16:0) + Phosphate  (periplasm)

104. Phosphatidylglycerol phosphate phosphatase (periplasm, n-C16:1), EC 3.1.3.27
   H2O + Phosphatidylglycerophosphate (dihexadec-9-enoyl, n-C16:1) → Phosphatidylglycerol (dihexadec-9-enoyl, n-C16:1) + Phosphate  (periplasm)

105. Phosphatidylglycerol phosphate phosphatase (periplasm, n-C18:0), EC 3.1.3.27
   H2O + Phosphatidylglycerophosphate (dioctadecanoyl, n-C18:0) → Phosphatidylglycerol (dioctadecanoyl, n-C18:0) + Phosphate  (periplasm)

106. Phosphatidylglycerol phosphate phosphatase (periplasm, n-C18:1), EC 3.1.3.27
   H2O + Phosphatidylglycerophosphate (dioctadec-11-enoyl, n-C18:1) → Phosphatidylglycerol (dioctadec-11-enoyl, n-C18:1) + Phosphate  (periplasm)

107. Phospholipase A1 (phosphatidylethanolamine, n-C12:0) (periplasm)
   H2O + Phosphatidylethanolamine (didodecanoyl, n-C12:0) → 2-Acyl-sn-glycero-3-phosphoethanolamine (n-C12:0) + Dodecanoate (n-C12:0) + H+  (periplasm)

108. Phospholipase A1 (phosphatidylethanolamine, n-C14:0) (periplasm)
   H2O + Phosphatidylethanolamine (ditetradecanoyl, n-C14:0) → 2-Acyl-sn-glycero-3-phosphoethanolamine (n-C14:0) + H+ + Tetradecanoate (n-C14:0)  (periplasm)

109. Phospholipase A1 (phosphatidylethanolamine, n-C14:1) (periplasm)
   H2O + Phosphatidylethanolamine (ditetradec-7-enoyl, n-C14:1) → 2-Acyl-sn-glycero-3-phosphoethanolamine (n-C14:1) + H+ + Tetradecenoate (n-C14:1)  (periplasm)

110. Phospholipase A1 (phosphatidylethanolamine, n-C16:0) (periplasm), EC 3.1.1.32
   H2O + Phosphatidylethanolamine (dihexadecanoyl, n-C16:0) → 2-Acyl-sn-glycero-3-phosphoethanolamine (n-C16:0) + H+ + Hexadecanoate (n-C16:0)  (periplasm)

111. Phospholipase A1 (phosphatidylethanolamine, n-C16:1) (periplasm)
   H2O + Phosphatidylethanolamine (dihexadec-9enoyl, n-C16:1) → 2-Acyl-sn-glycero-3-phosphoethanolamine (n-C16:1) + H+ + Hexadecenoate (n-C16:1)  (periplasm)

112. Phospholipase A1 (phosphatidylethanolamine, n-C18:1) (periplasm)
   H2O + Phosphatidylethanolamine (dioctadec-11-enoyl, n-C18:1) → 2-Acyl-sn-glycero-3-phosphoethanolamine (n-C18:1) + H+ + Octadecenoate (n-C18:1)  (periplasm)

113. Phospholipase A2 (phosphatidylethanolamine, n-C18:0) (periplasm)
   H2O + Phosphatidylethanolamine (dioctadecanoyl, n-C18:0) → 1-Acyl-sn-glycero-3-phosphoethanolamine (n-C18:0) + H+ + Octadecanoate (n-C18:0)  (periplasm)

114. Lysophospholipase L1 (2-acylglycerophosphoethanolamine, n-C18:0) (periplasm)
   1-Acyl-sn-glycero-3-phosphoethanolamine (n-C18:0) + H2O → Sn-Glycero-3-phosphoethanolamine + H+ + Octadecanoate (n-C18:0)  (periplasm)
   Genes: WP_094064038.1

115. Glycerophosphodiester phosphodiesterase (Glycerophosphoethanolamine), EC 3.1.4.46
   Sn-Glycero-3-phosphoethanolamine + H2O → Ethanolamine + Glycerol 3-phosphate + H+  (periplasm)
   Genes: WP_094062428.1

Subsystem: Glycerophospholipid metabolism